Thiamine metabolism in unclassified Prevotella (metagenomic species pangenome msp_0980)
Subsystem of Gut microbiome atlas model msp_0980, a genome-scale metabolic model of unclassified Prevotella (metagenomic species pangenome msp_0980). It holds 8 reactions.
The model file names no subsystems; reactions are grouped by the subsystem or pathway that their identifiers have in BiGG, VMH, KEGG or MetaCyc, so a group may be only a fragment of its pathway.

- ATP + Toxopyrimidine → ADP + 4-Amino-5-phosphomethyl-2-methylpyrimidine in the cytosol. ATP:4-amino-5-hydroxymethyl-2-methylpyrimidine 5-phosphotransferase (EC 2.7.1.49), no gene assigned.
- ATP + 4-Amino-5-phosphomethyl-2-methylpyrimidine ⇌ ADP + 4-Amino-2-methyl-5-diphosphomethylpyrimidine in the cytosol. ATP:4-amino-2-methyl-5-phosphomethylpyrimidine phosphotransferase (EC 2.7.4.7), no gene assigned.
- H+ + 4-Methyl-5--2-phosphoethyl-thiazole + 4-Amino-2-methyl-5-diphosphomethylpyrimidine ⇌ PPi + Thiamine phosphate in the cytosol. 2-Methyl-4-amino-5-hydroxymethylpyrimidine-diphosphate:4-methyl-5- (EC 2.5.1.3), no gene assigned.
- ATP + Thiamine phosphate ⇌ ADP + TPP in the cytosol. ATP:thiamin-phosphate phosphotransferase (EC 2.7.4.16), no gene assigned.
- H2O + TPP → Phosphate + H+ + Thiamine phosphate in the cytosol. Thiamin diphosphate phosphohydrolase (EC 3.6.1.15), no gene assigned.
- H2O + Thiamine phosphate → Phosphate + H+ + Thiamin in the cytosol. thiamin phosphatase, extracellular (EC 3.1.3.-, 3.1.3.2), no gene assigned.
- Pyruvate + H+ + Glyceraldehyde3-phosphate → CO2 + 1-deoxy-D-xylulose5-phosphate in the cytosol. 1-Deoxy-D-xylulose-5-phosphate pyruvate-lyase (carboxylating) (EC 2.2.1.7), no gene assigned.
- L-Cysteine + C15811 ⇌ L-Alanine + C15812 in the cytosol. L-cysteine:[ThiI] sulfurtransferase (EC 2.8.1.7), no gene assigned.